IMP biosynthesis via salvage pathway in Gossypium hirsutum

Class: Purine metabolism. Proteins placed by automatic annotation (unreviewed entries).

Sub-pathway: IMP from AMP
Step 1 of 1: AMP deaminase (EC 3.5.4.6). Genes: LOC107899548 (A0A1U8IRQ9), LOC107890950 (A0A1U8NGK6), LOC107948947 (A0A1U8NJ46)
  AMP + H2O + H(+) = IMP + NH4(+) [RHEA:14777]

Sub-pathway: IMP from hypoxanthine
Step 1 of 1: hypoxanthine phosphoribosyltransferase (EC 2.4.2.8). Genes: LOC107901760 (A0A1U8IZ84), LOC107962314 (A0A1U8PUV2)
  IMP + diphosphate = hypoxanthine + 5-phospho-alpha-D-ribose 1-diphosphate [RHEA:17973]

Not placed at a step:
Other members. Genes: LOC107937074 (A0A1U8MIG9), LOC107948947 (A0A1U8NJC6)
